Organism: Petrimonas mucosa ING2-E5A, genome GCF_900095795.1 (Bacteroidota); 4 of 8 orthologous groups of one pathway present.

- UbiE, Ubiquinone/menaquinone biosynthesis C-methylase UbiE/MenG (COG2226): ING2E5A_RS02845 (WP_071136102.1, 245 aa), ING2E5A_RS08595 (WP_071137051.1, 271 aa), ING2E5A_RS13375 (WP_071137837.1, 257 aa)
- BioF, 7-keto-8-aminopelargonate synthetase (COG0156; EC 2.3.1.47): ING2E5A_RS02485 (WP_071136049.1, 396 aa), ING2E5A_RS06640 (WP_071136741.1, 396 aa)
- BioB, Biotin synthase (COG0502; EC 2.8.1.6): ING2E5A_RS12020 (WP_071137605.1, 368 aa)
- BirA2, Biotin-protein ligase (COG0340; EC 6.3.4.15): ING2E5A_RS04425 (WP_071136364.1, 253 aa)
Not found in this genome: CypX (COG2124), BioW (COG1424), BioA (COG0161), BioD (COG0132)

Pathway or system: Biotin biosynthesis.
